Pyridoxine 5'-phosphate biosynthesis in Mycolicibacterium chubuense

Class: Cofactor biosynthesis. Proteins placed by automatic annotation (unreviewed entries).

Sub-pathway: pyridoxine 5'-phosphate from D-erythrose 4-phosphate
Step 3 of 5: phosphoserine transaminase (EC 2.6.1.52). Genes: serC (MCHUDSM44219_03798, A0A0J6YNC5)
  4-(phosphooxy)-L-threonine + 2-oxoglutarate = (R)-3-hydroxy-2-oxo-4-phosphooxybutanoate + L-glutamate [RHEA:16573]
  O-phospho-L-serine + 2-oxoglutarate = 3-phosphooxypyruvate + L-glutamate [RHEA:14329]
